Organism: Homo sapiens

Components:
- FUS (RNA-binding protein FUS, UniProt P35637)
- TAF15 (TATA-binding protein-associated factor 2N, UniProt Q92804)

hu.MAP: huMAP3_05259.1
Evidence: machine learning method evidence used in automatic assertion (ECO:0008004)

Complex: Predicted complex FUS-TAF15
Complex Portal accession: CPX-19790